Biosynthesis of secondary metabolites in Tetrapisispora phaffii (part 1 of 4)
Subsystem of Tetrapisispora_phaffii (Yeast-Species-GEMs, models), a genome-scale metabolic model of Tetrapisispora phaffii. It holds 583 reactions and 281 genes.

- 2-dehydropantoate + H+ + NADPH -> (R)-pantoate + NADP(+) in the cytoplasm. 2-dehydropantoate 2-reductase (EC 1.1.1.169), encoded by PAN5. KEGG R02472; MetaNetX MNXR97779.
- (R)-pantoate + ATP + beta-alanine -> (R)-pantothenate + AMP + diphosphate + H+ in the cytoplasm. pantothenate synthase (EC 6.3.2.1), encoded by PAN6. KEGG R02473; MetaNetX MNXR102345.
- acetaldehyde + H2O + NADP(+) -> acetate + 2 H+ + NADPH in the cytoplasm. aldehyde dehydrogenase (acetaldehyde, NADP) (EC 1.2.1.4), encoded by ALD6. KEGG R00711; MetaNetX MNXR95750.
- acetate + ATP + coenzyme A -> acetyl-CoA + AMP + diphosphate in the cytoplasm. acetyl-CoA synthetase (EC 6.2.1.1), encoded by ACS1 or ACS2. KEGG R00235; MetaNetX MNXR95413.
- 3-methyl-2-oxobutanoate + acetyl-CoA + H2O -> 2-isopropylmalate + coenzyme A + H+ in the cytoplasm. 2-isopropylmalate synthase (EC 2.3.3.13), encoded by LEU4 or LEU9. KEGG R01213; MetaNetX MNXR100879.
- 2-isopropylmaleic acid + H2O <-> 2-isopropylmalate in the cytoplasm. 2-isopropylmalate hydratase (EC 4.2.1.33), encoded by LEU1. KEGG R03968; MetaNetX MNXR100826.
- 2 acetyl-CoA <-> acetoacetyl-CoA + coenzyme A in the cytoplasm. acetyl-CoA C-acetyltransferase (EC 2.3.1.9), encoded by ERG10. MetaNetX MNXR95194.
- acetoacetyl-CoA + acetyl-CoA + H2O -> 3-hydroxy-3-methylglutaryl-CoA + coenzyme A + H+ in the cytoplasm. hydroxymethylglutaryl CoA synthase (EC 2.3.3.10), encoded by ERG13. KEGG R01978; MetaNetX MNXR107257.
- 3-hydroxy-3-methylglutaryl-CoA + 2 H+ + 2 NADPH -> (R)-mevalonate + coenzyme A + 2 NADP(+) in the cytoplasm. hydroxymethylglutaryl CoA reductase (EC 1.1.1.34), encoded by HMG2 or HMG1. KEGG R02082; MetaNetX MNXR107304.
- (R)-mevalonate + ATP -> (R)-5-phosphomevalonic acid + ADP + H+ in the cytoplasm. mevalonate kinase (atp) (EC 2.7.1.36), encoded by ERG12. KEGG R02245; MetaNetX MNXR101495.
- (R)-5-phosphomevalonic acid + ATP -> (R)-5-diphosphomevalonic acid + ADP in the cytoplasm. phosphomevalonate kinase (EC 2.7.4.2), encoded by ERG8. KEGG R03245; MetaNetX MNXR103043.
- (R)-5-diphosphomevalonic acid + ATP -> ADP + carbon dioxide + isopentenyl diphosphate + phosphate in the cytoplasm. mevalonate pyrophoshate decarboxylase (EC 4.1.1.33), encoded by MVD1. KEGG R01121; MetaNetX MNXR97776.
- isopentenyl diphosphate + prenyl diphosphate(3-) -> diphosphate + geranyl diphosphate in the cytoplasm. dimethylallyltranstransferase (EC 2.5.1.1, 2.5.1.10), encoded by ERG20. KEGG R01658; MetaNetX MNXR97512.
- geranyl diphosphate + isopentenyl diphosphate -> farnesyl diphosphate + diphosphate in the cytoplasm. geranyltranstransferase (EC 2.5.1.1, 2.5.1.10), encoded by ERG20. KEGG R02003; MetaNetX MNXR99634.
- farnesyl diphosphate + isopentenyl diphosphate -> geranylgeranyl diphosphate + diphosphate in the cytoplasm. farnesyltranstransferase (EC 2.5.1.-, 2.5.1.1, 2.5.1.10, 2.5.1.29), encoded by BTS1. KEGG R02061; MetaNetX MNXR99650.
- 2 farnesyl diphosphate + H+ + NADPH -> 2 diphosphate + NADP(+) + squalene in the cytoplasm. squalene synthase (EC 2.5.1.21), encoded by ERG9. KEGG R06223; MetaNetX MNXR104529.
- H2O + indol-3-ylacetaldehyde + NADP(+) -> 2 H+ + indole-3-acetate + NADPH in the cytoplasm. aldehyde dehydrogenase (indole-3-acetaldehyde, NADP) (EC 1.2.1.4), encoded by ALD6. MetaNetX MNXR95746.
- D-glucose 6-phosphate + NADP(+) -> 6-O-phosphono-D-glucono-1,5-lactone + H+ + NADPH in the cytoplasm. glucose 6-phosphate dehydrogenase (EC 1.1.1.49), encoded by ZWF1. KEGG R00835; MetaNetX MNXR99907.
- 6-O-phosphono-D-glucono-1,5-lactone + H2O -> 6-phospho-D-gluconate + H+ in the cytoplasm. 6-phosphogluconolactonase (EC 3.1.1.31), encoded by SOL4 or SOL3. KEGG R02035; MetaNetX MNXR102539.
- 6-phospho-D-gluconate + NADP(+) -> carbon dioxide + D-ribulose 5-phosphate + NADPH in the cytoplasm. phosphogluconate dehydrogenase (EC 1.1.1.44), encoded by GND2 or GND1. KEGG R01528; MetaNetX MNXR100389.
- D-ribulose 5-phosphate -> 2-hydroxy-3-oxobutyl phosphate + formate + H+ in the cytoplasm. 3,4-dihydroxy-2-butanone-4-phosphate synthase (EC 4.1.99.12), encoded by RIB3. KEGG R07281; MetaNetX MNXR97178.
- 2-hydroxy-3-oxobutyl phosphate + 5-amino-6-(D-ribitylamino)uracil -> 6,7-dimethyl-8-(1-D-ribityl)lumazine + 2 H2O + phosphate in the cytoplasm. riboflavin synthase (EC 2.5.1.78), encoded by RIB4. KEGG R04457; MetaNetX MNXR97501.
- 2 6,7-dimethyl-8-(1-D-ribityl)lumazine -> 5-amino-6-(D-ribitylamino)uracil + riboflavin in the cytoplasm. riboflavin synthase (EC 2.5.1.9), encoded by RIB5. KEGG R00066; MetaNetX MNXR103430.
- D-ribulose 5-phosphate <-> ribose-5-phosphate in the cytoplasm. ribose-5-phosphate isomerase (EC 5.3.1.6), encoded by RKI1. MetaNetX MNXR104084.
- alpha-D-ribose 1-phosphate(2-) <-> ribose-5-phosphate in the cytoplasm. phosphopentomutase (EC 5.4.2.2, 5.4.2.7), encoded by PGM1 or PGM2 or PRM15. MetaNetX MNXR103115.
- ATP + ribose-5-phosphate -> AMP + H+ + PRPP in the cytoplasm. phosphoribosylpyrophosphate synthetase (EC 2.7.6.1), encoded by (PRS1 and PRS2) or (PRS1 and PRS3) or (PRS1 and PRS4) or (PRS2 and PRS5) or (PRS4 and PRS5). MetaNetX MNXR103215.
- anthranilate + PRPP -> diphosphate + N-(5-phospho-beta-D-ribosyl)anthranilate in the cytoplasm. anthranilate phosphoribosyltransferase (EC 2.4.2.18), encoded by TRP4. KEGG R01073; MetaNetX MNXR95842.
- N-(5-phospho-beta-D-ribosyl)anthranilate -> 1-(2-carboxyphenylamino)-1-deoxy-D-ribulose 5-phosphate in the cytoplasm. phosphoribosylanthranilate isomerase (EC 5.3.1.24), encoded by TRP1. KEGG R03509; MetaNetX MNXR103156.
- 1-(2-carboxyphenylamino)-1-deoxy-D-ribulose 5-phosphate + H+ -> 1-C-(indol-3-yl)glycerol 3-phosphate + carbon dioxide + H2O in the cytoplasm. indole-3-glycerol-phosphate synthase (EC 4.1.1.48, 4.1.3.27), encoded by TRP3. KEGG R03508; MetaNetX MNXR100814.
- 1-C-(indol-3-yl)glycerol 3-phosphate + L-serine -> glyceraldehyde 3-phosphate + H2O + L-tryptophan in the cytoplasm. tryptophan synthase (indoleglycerol phosphate) (EC 4.2.1.20), encoded by TRP5. MetaNetX MNXR132685.
- D-fructose 1,6-bisphosphate <-> dihydroxyacetone phosphate + glyceraldehyde 3-phosphate in the cytoplasm. fructose-bisphosphate aldolase (EC 4.1.2.13), encoded by FBA1. MetaNetX MNXR124532.
- D-fructose 1-phosphate <-> D-glyceraldehyde + dihydroxyacetone phosphate in the cytoplasm. D-fructose 1-phosphate D-glyceraldehyde-3-phosphate-lyase (EC 4.1.2.13), encoded by FBA1. KEGG R02568; MetaNetX MNXR99460.
- dihydroxyacetone phosphate + H+ + NADH -> glycerol 3-phosphate + NAD in the cytoplasm. glycerol-3-phosphate dehydrogenase (NAD) (EC 1.1.1.8), encoded by GPD1 or GPD2. KEGG R00842; MetaNetX MNXR99876.
- sedoheptulose 1,7-bisphosphate <-> D-erythrose 4-phosphate + dihydroxyacetone phosphate in the cytoplasm. sedoheptulose 1,7-bisphosphate D-glyceraldehyde-3-phosphate-lyase (EC 4.1.2.13), encoded by FBA1. KEGG R01829; MetaNetX MNXR99461.
- D-erythrose 4-phosphate + H2O + phosphoenolpyruvate -> 7-phospho-2-dehydro-3-deoxy-D-arabino-heptonic acid + phosphate in the cytoplasm. 3-deoxy-D-arabino-heptulosonate 7-phosphate synthetase (EC 2.5.1.54), encoded by ARO4 or ARO3. KEGG R01826; MetaNetX MNXR97218.
- 7-phospho-2-dehydro-3-deoxy-D-arabino-heptonic acid -> 3-dehydroquinate + phosphate in the cytoplasm. 3-dehydroquinate synthase (EC 1.1.1.25, 2.5.1.19, 2.7.1.71, 4.2.1.10, 4.2.3.4), encoded by ARO1. KEGG R03083; MetaNetX MNXR97447.
- 3-dehydroquinate -> 3-dehydroshikimate + H2O in the cytoplasm. 3-dehydroquinate dehydratase (EC 1.1.1.25, 2.5.1.19, 2.7.1.71, 4.2.1.10, 4.2.3.4), encoded by ARO1. KEGG R03084; MetaNetX MNXR97449.
- 3-dehydroshikimate + H+ + NADPH -> NADP(+) + shikimate in the cytoplasm. shikimate dehydrogenase (EC 1.1.1.25, 2.5.1.19, 2.7.1.71, 4.2.1.10, 4.2.3.4), encoded by ARO1. KEGG R02413; MetaNetX MNXR104378.
- isocitrate + NADP(+) <-> 2-oxoglutarate + carbon dioxide + NADPH in the cytoplasm. isocitrate dehydrogenase (NADP) (EC 1.1.1.42), encoded by IDP2. MetaNetX MNXR100781.
- 2-oxoadipic acid + L-glutamate <-> 2-oxoglutarate + L-2-aminoadipate in the cytoplasm. 2-aminoadipate transaminase (EC 2.6.1.39, 2.6.1.57, 2.6.1.7), encoded by YER152C or ARO8 or BNA3. KEGG R01939; MetaNetX MNXR95160.
- 2-oxoglutarate + L-aspartate <-> L-glutamate + oxaloacetate in the cytoplasm. aspartate transaminase (EC 2.6.1.1), encoded by AAT2 or AAT1. KEGG R00355; MetaNetX MNXR96079.
- ATP + L-glutamate + tRNA(Glu) -> AMP + diphosphate + Glu-tRNA(Glu) in the cytoplasm. glutamyl-tRNA synthetase (EC 6.1.1.17), encoded by GUS1. KEGG R05578; MetaNetX MNXR100295.
- 3-(imidazol-4-yl)-2-oxopropyl dihydrogen phosphate + L-glutamate -> 2-oxoglutarate + L-histidinol phosphate in the cytoplasm. histidinol-phosphate transaminase (EC 2.6.1.9), encoded by HIS5. KEGG R03243; MetaNetX MNXR95852.
- 2-oxoglutarate + H+ + L-glutamine + NADH -> 2 L-glutamate + NAD in the cytoplasm. glutamate synthase (NADH2) (EC 1.4.1.14), encoded by GLT1. KEGG R00093; MetaNetX MNXR100289.
- 2-oxoglutarate + L-isoleucine <-> (S)-3-methyl-2-oxopentanoate + L-glutamate in the cytoplasm. isoleucine transaminase (EC 2.6.1.42), encoded by BAT2. KEGG R02199; MetaNetX MNXR96228.
- (S)-3-methyl-2-oxopentanoate + H+ -> 2-methylbutanal + carbon dioxide in the cytoplasm. 3-methyl-2-oxopentanoate decarboxylase (EC 4.1.1.-, 4.1.1.1, 4.1.1.43, 4.1.1.74), encoded by THI3 or PDC6 or PDC1 or PDC5. KEGG R03894; MetaNetX MNXR94925.
- 2-methylbutanal + H+ + NADH -> 2-methylbutanol + NAD in the cytoplasm. aldehyde dehydrogenase (2-methylbutanol, NAD) (EC 1.1.1.-, 1.1.1.1, 1.1.1.284), encoded by ADH5 or SFA1 or ADH1. MetaNetX MNXR95716.
- 2-methylbutanal + H+ + NADPH -> 2-methylbutanol + NADP(+) in the cytoplasm. aldehyde dehydrogenase (2-methylbutanol, NADP) (EC 1.1.1.-, 1.1.1.2), encoded by ADH7 or YPR1 or ADH6. MetaNetX MNXR95717.
- NADP(+) + prephenate -> 3-(4-hydroxyphenyl)pyruvate + carbon dioxide + NADPH in the cytoplasm. prephenate dehydrogenase (NADP) (EC 1.3.1.13), encoded by TYR1. KEGG R01730; MetaNetX MNXR103122.
- 3-(4-hydroxyphenyl)pyruvate + L-glutamate <-> 2-oxoglutarate + L-tyrosine in the cytoplasm. tyrosine transaminase (EC 2.6.1.39, 2.6.1.57), encoded by ARO8. KEGG R00734; MetaNetX MNXR105000.
- 2-oxoglutarate + erythro-4-hydroxy-L-glutamic acid -> 4-hydroxy-2-oxoglutarate + L-glutamate in the cytoplasm. L-erythro-4-hydroxyglutamate:2-oxoglutarate aminotransferase (EC 2.6.1.1), encoded by AAT2. MetaNetX MNXR97908.
- 2-oxoglutarate + L-leucine <-> 4-methyl-2-oxopentanoate + L-glutamate in the cytoplasm. leucine transaminase (EC 2.6.1.42), encoded by BAT2. KEGG R01090; MetaNetX MNXR96229.
- 4-methyl-2-oxopentanoate + H+ -> 3-methylbutanal + carbon dioxide in the cytoplasm. 4-methyl-2-oxopentanoate decarboxylase (EC 4.1.1.-), encoded by THI3. MetaNetX MNXR95033.
- 3-methylbutanal + H+ + NADH -> isoamylol + NAD in the cytoplasm. aldehyde dehydrogenase (isoamyl alcohol, NAD) (EC 1.1.1.-, 1.1.1.1, 1.1.1.284), encoded by ADH5 or SFA1 or ADH1. KEGG R05685; MetaNetX MNXR95720.
- 3-methylbutanal + H+ + NADPH -> isoamylol + NADP(+) in the cytoplasm. aldehyde dehydrogenase (isoamyl alcohol, NADP) (EC 1.1.1.2), encoded by ADH7 or ADH6. KEGG R05686; MetaNetX MNXR95721.
- 2-oxoglutarate + L-phenylalanine <-> keto-phenylpyruvate + L-glutamate in the cytoplasm. phenylalanine transaminase (EC 2.6.1.39, 2.6.1.57), encoded by ARO8. KEGG R00694; MetaNetX MNXR102631.
- L-phenylalanine + pyruvate <-> keto-phenylpyruvate + L-alanine in the cytoplasm. phenylalanine transaminase (EC 2.6.1.57, 2.6.1.7), encoded by ARO9. KEGG R00694; MetaNetX MNXR102631.
- keto-phenylpyruvate + L-tryptophan -> indole-3-pyruvate + L-phenylalanine in the cytoplasm. tryptophan transaminase (EC 2.6.1.57, 2.6.1.7), encoded by ARO9. KEGG R00684; MetaNetX MNXR104947.
- H+ + indole-3-pyruvate -> carbon dioxide + indol-3-ylacetaldehyde in the cytoplasm. indole-3-pyruvate decarboxylase (EC 4.1.1.-, 4.1.1.1, 4.1.1.43, 4.1.1.74), encoded by PDC6 or PDC1 or PDC5. KEGG R01974; MetaNetX MNXR100837.
- H+ + indol-3-ylacetaldehyde + NADH -> NAD + tryptophol in the cytoplasm. aldehyde dehydrogenase (tryptophol, NAD) (EC 1.1.1.-, 1.1.1.1, 1.1.1.284), encoded by ADH5 or SFA1 or ADH1. KEGG R02679; MetaNetX MNXR95724.
- glyoxylate + L-alanine -> L-glycine + pyruvate in the cytoplasm. alanine glyoxylate aminotransferase (EC 2.6.1.44), encoded by AGX1. KEGG R00369; MetaNetX MNXR95618.
- L-serine + THF <-> 5,10-methylenetetrahydrofolate + H2O + L-glycine in the cytoplasm. glycine hydroxymethyltransferase (EC 2.1.2.1), encoded by SHM2. KEGG R00945; MetaNetX MNXR100142.
- 5-phosphoribosylamine + ATP + L-glycine -> 5-phospho-ribosyl-glycineamide + ADP + H+ + phosphate in the cytoplasm. phosphoribosylglycinamidine synthetase (EC 6.3.3.1, 6.3.4.13), encoded by ADE5,7. KEGG R04144; MetaNetX MNXR103139.
- 10-formyl-THF + 5-phospho-ribosyl-glycineamide -> 5'-phosphoribosyl-N-formylglycineamide + H+ + THF in the cytoplasm. glycinamide ribotide transformylase (EC 2.1.2.2), encoded by ADE8. KEGG R04325; MetaNetX MNXR99623.
- 5'-phosphoribosyl-N-formylglycineamide + ATP + H2O + L-glutamine -> 5'-phosphoribosyl-N-formylglycineamidine + ADP + H+ + L-glutamate + phosphate in the cytoplasm. 5'-phosphoribosylformyl glycinamidine synthetase (EC 6.3.5.3), encoded by ADE6. KEGG R04463; MetaNetX MNXR108904.
- 5'-phosphoribosyl-N-formylglycineamidine + ATP -> 5'-phosphoribosyl-5-aminoimidazole + ADP + 2 H+ + phosphate in the cytoplasm. phopshoribosylaminoimidazole synthetase (EC 6.3.3.1, 6.3.4.13), encoded by ADE5,7. KEGG R04208; MetaNetX MNXR108734.
- 5'-phosphoribosyl-5-aminoimidazole + ATP + carbon dioxide + H2O -> ADP + H+ + phosphate + phosphoribosyl-carboxy-aminoimidazole in the cytoplasm. phosphoribosylaminoimidazole-carboxylase (EC 4.1.1.21), encoded by ADE2. KEGG R04209; MetaNetX MNXR108735.
- ATP + L-aspartate + phosphoribosyl-carboxy-aminoimidazole -> 5'-phosphoribosyl-4-(N-succinocarboxamide)-5-aminoimidazole + ADP + H+ + phosphate in the cytoplasm. phosphoribosyl amino imidazolesuccinocarbozamide synthetase (EC 6.3.2.6), encoded by ADE1. KEGG R04591; MetaNetX MNXR108987.
- 5'-phosphoribosyl-4-(N-succinocarboxamide)-5-aminoimidazole -> AICAR + fumarate in the cytoplasm. adenylosuccinate lyase (AICAR) (EC 4.3.2.2), encoded by ADE13. KEGG R04559; MetaNetX MNXR108966.
- 10-formyl-THF + AICAR <-> phosphoribosyl-formamido-carboxamide + THF in the cytoplasm. phosphoribosylaminoimidazolecarboxamide formyltransferase (EC 2.1.2.3, 3.5.4.10), encoded by ADE16 or ADE17. KEGG R04560; MetaNetX MNXR95639.
- phosphoribosyl-formamido-carboxamide <-> H2O + IMP in the cytoplasm. inosine monophosphate cyclohydrolase (EC 2.1.2.3, 3.5.4.10), encoded by ADE16 or ADE17. KEGG R01127; MetaNetX MNXR100783.
- H2O + IMP + NAD -> H+ + NADH + xanthosine-5-phosphate in the cytoplasm. IMP dehydrogenase (EC 1.1.1.205), encoded by IMD2 or IMD3 or IMD4. KEGG R01130; MetaNetX MNXR100830.
- adenylo-succinate <-> AMP + fumarate in the cytoplasm. adenylosuccinate lyase (EC 4.3.2.2), encoded by ADE13. KEGG R01083; MetaNetX MNXR95493.
- (N(omega)-L-arginino)succinic acid <-> fumarate + L-arginine in the cytoplasm. argininosuccinate lyase (EC 4.3.2.1), encoded by ARG4. KEGG R01086; MetaNetX MNXR95948.
- fumarate + H2O <-> (S)-malate in the cytoplasm. fumarase, cytoplasmic (EC 4.2.1.2), encoded by FUM1. KEGG R01082; MetaNetX MNXR99705.
- (S)-malate + NAD <-> H+ + NADH + oxaloacetate in the cytoplasm. malate dehydrogenase, cytoplasmic (EC 1.1.1.37), encoded by MDH2. KEGG R00342; MetaNetX MNXR101439.
- ATP + oxaloacetate -> ADP + carbon dioxide + phosphoenolpyruvate in the cytoplasm. phosphoenolpyruvate carboxykinase (EC 4.1.1.49), encoded by PCK1. KEGG R00341; MetaNetX MNXR103099.
- 3-phosphoshikimic acid + phosphoenolpyruvate -> 5-O-(1-carboxyvinyl)-3-phosphoshikimic acid + phosphate in the cytoplasm. 3-phosphoshikimate 1-carboxyvinyltransferase (EC 1.1.1.25, 2.5.1.19, 2.7.1.71, 4.2.1.10, 4.2.3.4), encoded by ARO1. KEGG R03460; MetaNetX MNXR103226.
- 5-O-(1-carboxyvinyl)-3-phosphoshikimic acid -> chorismate + phosphate in the cytoplasm. chorismate synthase (EC 4.2.3.5), encoded by ARO2. KEGG R01714; MetaNetX MNXR96709.
- chorismate + L-glutamine -> anthranilate + H+ + L-glutamate + pyruvate in the cytoplasm. anthranilate synthase (EC 4.1.3.27), encoded by TRP2 and TRP3. KEGG R00986; MetaNetX MNXR95843.
- H+ + L-allysine + L-glutamate + NADPH -> H2O + L-saccharopine + NADP(+) in the cytoplasm. saccharopine dehydrogenase (NADP, L-glutamate forming) (EC 1.5.1.10), encoded by LYS9. KEGG R02315; MetaNetX MNXR104236.
- H2O + L-saccharopine + NAD -> 2-oxoglutarate + H+ + L-lysine + NADH in the cytoplasm. saccharopine dehydrogenase (NAD, L-lysine forming) (EC 1.5.1.7), encoded by LYS1. KEGG R00715; MetaNetX MNXR104237.
- 2-oxoglutarate + ornithine -> L-glutamate + L-glutamic 5-semialdehyde in the cytoplasm. ornithine transaminase (EC 2.6.1.13), encoded by CAR2. MetaNetX MNXR102220.
- 2-oxoglutarate + L-valine <-> 3-methyl-2-oxobutanoate + L-glutamate in the cytoplasm. valine transaminase (EC 2.6.1.42), encoded by BAT2. KEGG R01214; MetaNetX MNXR96230.
- 3-methyl-2-oxobutanoate + H+ -> carbon dioxide + isobutyraldehyde in the cytoplasm. 3-methyl-2-oxobutanoate decarboxylase (EC 4.1.1.-, 4.1.1.1, 4.1.1.43, 4.1.1.74), encoded by PDC6 or PDC1 or PDC5. MetaNetX MNXR94922.
- H+ + isobutyraldehyde + NADH -> isobutanol + NAD in the cytoplasm. aldehyde dehydrogenase (isobutyl alcohol, NAD) (EC 1.1.1.-, 1.1.1.1, 1.1.1.284), encoded by ADH5 or SFA1 or ADH1. MetaNetX MNXR95718.
- H+ + isobutyraldehyde + NADPH -> isobutanol + NADP(+) in the cytoplasm. aldehyde dehydrogenase (isobutyl alcohol, NADP) (EC 1.1.1.2), encoded by ADH7 or ADH6. MetaNetX MNXR95719.
- 2-oxoglutarate + L-tryptophan -> indole-3-pyruvate + L-glutamate in the cytoplasm. tryptophan transaminase (EC 2.6.1.39, 2.6.1.57), encoded by ARO8. KEGG R00684; MetaNetX MNXR104947.
- H+ + pyruvate -> acetaldehyde + carbon dioxide in the cytoplasm. pyruvate decarboxylase (EC 4.1.1.-, 4.1.1.1, 4.1.1.43, 4.1.1.74), encoded by PDC6 or PDC1 or PDC5. KEGG R00224; MetaNetX MNXR103379.
- 2 acetaldehyde -> (R)-acetoin in the cytoplasm. acetaldehyde condensation (EC 4.1.1.-, 4.1.1.1, 4.1.1.43, 4.1.1.74), encoded by PDC6 or PDC1 or PDC5. MetaNetX MNXR95211.
- acetaldehyde + H+ + pyruvate -> (R)-acetoin + carbon dioxide in the cytoplasm. pyruvate decarboxylase (acetoin-forming) (EC 4.1.1.-, 4.1.1.1, 4.1.1.43, 4.1.1.74), encoded by PDC6 or PDC1 or PDC5. MetaNetX MNXR103380.
- acetaldehyde + H+ + NADH -> ethanol + NAD in the cytoplasm. alcohol dehydrogenase, (acetaldehyde to ethanol) (EC 1.1.1.1), encoded by ADH5 or ADH1. KEGG R00754; MetaNetX MNXR95725.
- ethanol + NAD -> acetaldehyde + H+ + NADH in the cytoplasm. alcohol dehydrogenase (ethanol to acetaldehyde) (EC 1.1.1.1), encoded by ADH2. KEGG R00754; MetaNetX MNXR95725.
- acetaldehyde + H2O + NAD -> acetate + H+ + NADH in the cytoplasm. acetaldehyde dehydrogenase (EC 1.2.1.3), encoded by HFD1 or ALD2 or ALD5 or ALD4. KEGG R00711; MetaNetX MNXR95750.
- 3-(4-hydroxyphenyl)pyruvate + L-alanine <-> L-tyrosine + pyruvate in the cytoplasm. tyrosine transaminase (EC 2.6.1.57, 2.6.1.7), encoded by ARO9. KEGG R00734; MetaNetX MNXR105000.
- chorismate -> prephenate in the cytoplasm. chorismate mutase (EC 5.4.99.5), encoded by ARO7. KEGG R01715; MetaNetX MNXR96708.
- H+ + prephenate -> carbon dioxide + H2O + keto-phenylpyruvate in the cytoplasm. prephenate dehydratase (EC 4.2.1.51), encoded by PHA2. KEGG R01373; MetaNetX MNXR103123.
- 2-phospho-D-glyceric acid <-> H2O + phosphoenolpyruvate in the cytoplasm. enolase (EC 4.2.1.11), encoded by ERR2 or ENO1 or ENO2 or ERR3 or ERR1. KEGG R00658; MetaNetX MNXR97932.
- ADP + H+ + phosphoenolpyruvate -> ATP + pyruvate in the cytoplasm. pyruvate kinase (EC 2.7.1.40), encoded by CDC19 or PYK2. KEGG R00200; MetaNetX MNXR103371.
- H2O + L-arginine -> ornithine + urea in the cytoplasm. arginase (EC 3.5.3.1), encoded by CAR1. MetaNetX MNXR95945.
- carbamoyl phosphate + ornithine -> H+ + L-citrulline + phosphate in the cytoplasm. ornithine carbamoyltransferase (EC 2.1.3.3), encoded by ARG3. MetaNetX MNXR102137.
- ATP + L-aspartate + L-citrulline <-> (N(omega)-L-arginino)succinic acid + AMP + diphosphate + H+ in the cytoplasm. argininosuccinate synthase (EC 6.3.4.5), encoded by ARG1. KEGG R01954; MetaNetX MNXR95949.
- H+ + ornithine -> carbon dioxide + putrescine in the cytoplasm. ornithine decarboxylase (EC 4.1.1.17), encoded by SPE1. MetaNetX MNXR102209.
- H2O + L-histidinol phosphate -> L-histidinol + phosphate in the cytoplasm. histidinol-phosphatase (EC 3.1.3.15), encoded by HIS2. KEGG R03013; MetaNetX MNXR100642.
- H2O + L-histidinol + 2 NAD -> 3 H+ + L-histidine + 2 NADH in the cytoplasm. histidinol dehydrogenase (EC 1.1.1.23, 3.5.4.19, 3.6.1.31), encoded by HIS4. KEGG R01158; MetaNetX MNXR100587.
- ATP + H+ + L-2-aminoadipate + NADPH -> AMP + diphosphate + L-allysine + NADP(+) in the cytoplasm. L-aminoadipate-semialdehyde dehydrogenase (NADPH) (EC 1.2.1.31, 1.2.1.95, 2.7.8.7), encoded by LYS2 and LYS5. MetaNetX MNXR95156.
- ATP + shikimate -> 3-phosphoshikimic acid + ADP + H+ in the cytoplasm. shikimate kinase (EC 1.1.1.25, 2.5.1.19, 2.7.1.71, 4.2.1.10, 4.2.3.4), encoded by ARO1. KEGG R02412; MetaNetX MNXR104379.
- glyceraldehyde 3-phosphate + sedoheptulose 7-phosphate <-> D-erythrose 4-phosphate + D-fructose 6-phosphate in the cytoplasm. transaldolase (EC 2.2.1.2), encoded by NQM1 or TAL1. MetaNetX MNXR124173.
- D-erythrose 4-phosphate + D-xylulose 5-phosphate <-> D-fructose 6-phosphate + glyceraldehyde 3-phosphate in the cytoplasm. transketolase 2 (EC 2.2.1.1), encoded by TKL2 or TKL1. MetaNetX MNXR124172.
- D-glucose 6-phosphate <-> D-fructose 6-phosphate in the cytoplasm. glucose-6-phosphate isomerase (EC 5.3.1.9), encoded by PGI1. KEGG R00771; MetaNetX MNXR106678.
- D-mannose 6-phosphate <-> D-fructose 6-phosphate in the cytoplasm. mannose-6-phosphate isomerase (EC 5.3.1.8), encoded by PMI40. KEGG R00772; MetaNetX MNXR106679.
- ATP + D-fructose 6-phosphate -> ADP + D-fructose 1,6-bisphosphate + H+ in the cytoplasm. phosphofructokinase (EC 2.7.1.11), encoded by PFK2 or (PFK1 and PFK2). KEGG R00756; MetaNetX MNXR106666.
- D-fructose 1,6-bisphosphate + H2O -> D-fructose 6-phosphate + phosphate in the cytoplasm. fructose-bisphosphatase (EC 3.1.3.11), encoded by FBP1. KEGG R00762; MetaNetX MNXR106670.
- glyceraldehyde 3-phosphate + NAD + phosphate <-> 1,3-bisphospho-D-glycerate + H+ + NADH in the cytoplasm. glyceraldehyde-3-phosphate dehydrogenase (EC 1.2.1.12), encoded by TDH3 or TDH1 or TDH2. MetaNetX MNXR100040.
- 1,3-bisphospho-D-glycerate <-> 2,3-bisphospho-D-glyceric acid + H+ in the cytoplasm. diphosphoglyceromutase (EC 5.4.2.11), encoded by GPM1. KEGG R01662; MetaNetX MNXR107112.
- 1,3-bisphospho-D-glycerate + ADP <-> 3-phosphonato-D-glycerate(3-) + ATP in the cytoplasm. phosphoglycerate kinase (EC 2.7.2.3), encoded by PGK1. KEGG R01512; MetaNetX MNXR102538.
- 3-phosphonato-D-glycerate(3-) <-> 2-phospho-D-glyceric acid in the cytoplasm. phosphoglycerate mutase (EC 5.4.2.11), encoded by YOR283W or GPM1. KEGG R01518; MetaNetX MNXR102547.
- D-xylulose 5-phosphate + ribose-5-phosphate <-> glyceraldehyde 3-phosphate + sedoheptulose 7-phosphate in the cytoplasm. transketolase 1 (EC 2.2.1.1), encoded by TKL2 or TKL1. MetaNetX MNXR104868.
- dihydroxyacetone phosphate <-> glyceraldehyde 3-phosphate in the cytoplasm. triose-phosphate isomerase (EC 5.3.1.1), encoded by TPI1. MetaNetX MNXR104918.
- ATP + sedoheptulose 7-phosphate -> ADP + H+ + sedoheptulose 1,7-bisphosphate in the cytoplasm. phosphofructokinase (s7p) (EC 2.7.1.11), encoded by PFK2 or (PFK1 and PFK2). KEGG R01843; MetaNetX MNXR102510.
- sedoheptulose 1,7-bisphosphate -> phosphate + sedoheptulose 7-phosphate in the cytoplasm. sedoheptulose bisphosphatase (EC 3.1.3.37), encoded by SHB17. KEGG R01845; MetaNetX MNXR104279.
- ATP + PRPP -> 5-phosphoribosyl-ATP + diphosphate in the cytoplasm. ATP phosphoribosyltransferase (EC 2.4.2.17), encoded by HIS1. KEGG R01071; MetaNetX MNXR96132.
- 5-phosphoribosyl-ATP + H2O -> 1-(5-phosphoribosyl)-5'-AMP + diphosphate + H+ in the cytoplasm. phosphoribosyl-ATP pyrophosphatase (EC 1.1.1.23, 3.5.4.19, 3.6.1.31), encoded by HIS4. KEGG R04035; MetaNetX MNXR103155.
- 1-(5-phosphoribosyl)-5'-AMP + H2O -> 1-(5-phospho-D-ribosyl)-5-[(5-phospho-D-ribosylamino)methylideneamino]imidazole-4-carboxamide in the cytoplasm. phosphoribosyl-AMP cyclohydrolase (EC 1.1.1.23, 3.5.4.19, 3.6.1.31), encoded by HIS4. KEGG R04037; MetaNetX MNXR103154.
- 1-(5-phospho-D-ribosyl)-5-[(5-phospho-D-ribosylamino)methylideneamino]imidazole-4-carboxamide -> 5-[(5-phospho-1-deoxy-D-ribulos-1-ylamino)methylideneamino]-1-(5-phospho-D-ribosyl)imidazole-4-carboxamide in the cytoplasm. 1-(5-phosphoribosyl)-5-[(5-phosphoribosylamino)methylideneamino)imidazole-4-carboxamide isomerase (EC 5.3.1.16), encoded by HIS6. KEGG R04640; MetaNetX MNXR103169.
- 5-[(5-phospho-1-deoxy-D-ribulos-1-ylamino)methylideneamino]-1-(5-phospho-D-ribosyl)imidazole-4-carboxamide + L-glutamine -> AICAR + D-erythro-1-(imidazol-4-yl)glycerol 3-phosphate + H+ + L-glutamate in the cytoplasm. Imidazole-glycerol-3-phosphate synthase (EC 2.4.2.-, 4.1.3.-), encoded by HIS7. KEGG R04558; MetaNetX MNXR100811.
- D-erythro-1-(imidazol-4-yl)glycerol 3-phosphate -> 3-(imidazol-4-yl)-2-oxopropyl dihydrogen phosphate + H2O in the cytoplasm. imidazoleglycerol-phosphate dehydratase (EC 4.2.1.19), encoded by HIS3. KEGG R03457; MetaNetX MNXR100813.
- guanine + PRPP -> diphosphate + GMP in the cytoplasm. guanine phosphoribosyltransferase (EC 2.4.2.8), encoded by HPT1. KEGG R01229; MetaNetX MNXR100409.
- hypoxanthine + PRPP -> diphosphate + IMP in the cytoplasm. hypoxanthine phosphoribosyltransferase (Hypoxanthine) (EC 2.4.2.8), encoded by HPT1. KEGG R01132; MetaNetX MNXR100752.
- H2O + L-glutamine + PRPP -> 5-phosphoribosylamine + diphosphate + L-glutamate in the cytoplasm. phosphoribosylpyrophosphate amidotransferase (EC 2.4.2.14), encoded by ADE4. KEGG R01072; MetaNetX MNXR100287.
- D-ribulose 5-phosphate <-> D-xylulose 5-phosphate in the cytoplasm. ribulose 5-phosphate 3-epimerase (EC 5.1.3.1), encoded by RPE1. KEGG R01529; MetaNetX MNXR104083.
- isopentenyl diphosphate <-> prenyl diphosphate(3-) in the cytoplasm. isopentenyl-diphosphate D-isomerase (EC 5.3.3.2), encoded by IDI1. KEGG R01123; MetaNetX MNXR100796.
- (R)-mevalonate + CTP -> (R)-5-phosphomevalonic acid + CDP + H+ in the cytoplasm. mevalonate kinase (ctp) (EC 2.7.1.36), encoded by ERG12. MetaNetX MNXR101496.
- ATP + CDP -> ADP + CTP in the cytoplasm. nucleoside diphosphate kinase (EC 2.7.4.6), encoded by YNK1. KEGG R00570; MetaNetX MNXR101936.
- (R)-mevalonate + GTP -> (R)-5-phosphomevalonic acid + GDP + H+ in the cytoplasm. mevalonate kinase (gtp) (EC 2.7.1.36), encoded by ERG12. MetaNetX MNXR101497.
- (R)-mevalonate + UTP -> (R)-5-phosphomevalonic acid + H+ + UDP in the cytoplasm. mevalonate kinase (UTP) (EC 2.7.1.36), encoded by ERG12. MetaNetX MNXR101498.
- acetyl-CoA + ATP + bicarbonate -> ADP + H+ + malonyl-CoA + phosphate in the cytoplasm. acetyl-CoA carboxylase, reaction (EC 6.3.4.14), encoded by BPL1 and ACC1. KEGG R00742; MetaNetX MNXR95219.
- acetyl-CoA + glyoxylate + H2O -> (S)-malate + coenzyme A + H+ in the cytoplasm. malate synthase (EC 2.3.3.9), encoded by DAL7 or MLS1. KEGG R00472; MetaNetX MNXR101347.
- D-erythrose 4-phosphate + H2O + phosphoenolpyruvate -> 7-phospho-2-dehydro-3-deoxy-D-arabino-heptonic acid + phosphate in the mitochondrion. 2-deoxy-D-arabino-heptulosonate 7-phosphate synthetase (EC 2.5.1.54), encoded by ARO3 or ARO4. KEGG R01826; MetaNetX MNXR97218.
- 2-hexaprenyl-6-methoxyphenol + oxygen -> 2-hexaprenyl-6-methoxy-1,4-benzoquinone + H2O in the mitochondrion. 2-hexaprenyl-6-methoxyphenol monooxygenase (EC 1.14.13.-, 2.1.1.114, 2.1.1.201, 2.1.1.64, 2.7.-.-), encoded by COQ4 and COQ8 and COQ6 and COQ9 and COQ5 and COQ3 and CAT5. KEGG R04982; MetaNetX MNXR109268.
- 2-hexaprenyl-6-methoxy-1,4-benzoquinone + S-adenosyl-L-methionine -> 2-hexaprenyl-6-methoxy-3-methyl-1,4-benzoquinone + H+ + S-adenosyl-L-homocysteine in the mitochondrion. 2-hexaprenyl-6-methoxy-1,4-benzoquinone methyltransferase (EC 1.14.13.-, 2.1.1.114, 2.1.1.201, 2.1.1.64, 2.7.-.-), encoded by COQ4 and COQ8 and COQ6 and COQ9 and COQ5 and COQ3 and CAT5. KEGG R04983; MetaNetX MNXR109269.
- 2-hexaprenyl-6-methoxy-3-methyl-1,4-benzoquinone + H+ + NADH + oxygen -> 2-hexaprenyl-5-hydroxy-6-methoxy-3-methyl-1,4-benzoquinone + H2O + NAD in the mitochondrion. quinone oxidoreductase (EC 1.14.13.-, 2.1.1.114, 2.1.1.201, 2.1.1.64, 2.7.-.-), encoded by COQ4 and COQ8 and COQ6 and COQ9 and COQ5 and COQ3 and CAT5.
- 2-hexaprenyl-5-hydroxy-6-methoxy-3-methyl-1,4-benzoquinone + H+ + S-adenosyl-L-methionine -> S-adenosyl-L-homocysteine + ubiquinol-6 in the mitochondrion. hexaprenyldihydroxybenzoate methyltransferase (EC 1.14.13.-, 2.1.1.114, 2.1.1.201, 2.1.1.64, 2.7.-.-), encoded by COQ4 and COQ8 and COQ6 and COQ9 and COQ5 and COQ3 and CAT5.
- (2S)-2-isopropyl-3-oxosuccinate + H+ -> 4-methyl-2-oxopentanoate + carbon dioxide in the mitochondrion. 2-oxo-4-methyl-3-carboxypentanoate decarboxylation (EC 2.6.1.42), encoded by BAT1. KEGG R01652; MetaNetX MNXR102180.
- 2-oxoglutarate + L-leucine <-> 4-methyl-2-oxopentanoate + L-glutamate in the mitochondrion. leucine transaminase (EC 2.6.1.42), encoded by BAT1. KEGG R01090; MetaNetX MNXR96229.
- 2-acetamido-5-oxopentanoate + L-glutamate -> 2-oxoglutarate + N(2)-acetyl-L-ornithine in the mitochondrion. acteylornithine transaminase (EC 2.6.1.11), encoded by ARG8. KEGG R02283; MetaNetX MNXR95388.
- 2-oxoglutarate + L-isoleucine <-> (S)-3-methyl-2-oxopentanoate + L-glutamate in the mitochondrion. isoleucine transaminase (EC 2.6.1.42), encoded by BAT1. KEGG R02199; MetaNetX MNXR96228.
- L-glutamate + oxaloacetate -> 2-oxoglutarate + L-aspartate in the mitochondrion. aspartate transaminase (EC 2.6.1.1), encoded by AAT1. KEGG R00355; MetaNetX MNXR96079.
- 2-oxoglutarate + erythro-4-hydroxy-L-glutamic acid -> 4-hydroxy-2-oxoglutarate + L-glutamate in the mitochondrion. L-erythro-4-hydroxyglutamate:2-oxoglutarate aminotransferase (EC 2.6.1.1), encoded by AAT1. MetaNetX MNXR97908.
- ATP + L-glutamate + tRNA(Glu) -> AMP + diphosphate + Glu-tRNA(Glu) in the mitochondrion. glutamyl-tRNA synthetase (EC 6.1.1.17), encoded by MSE1. KEGG R05578; MetaNetX MNXR100295.